Molybdopterin biosynthesis in Aliikangiella marina

Class: Cofactor biosynthesis. Proteins placed by automatic annotation (unreviewed entries).

Member: molybdopterin synthase (EC 2.8.1.12). Genes: FLL45_02960 (A0A545TI97)
  2 [molybdopterin-synthase sulfur-carrier protein]-C-terminal-Gly-aminoethanethioate + cyclic pyranopterin phosphate + H2O = molybdopterin + 2 [molybdopterin-synthase sulfur-carrier protein]-C-terminal Gly-Gly + 2 H(+) [RHEA:26333]
Member: molybdopterin molybdotransferase (EC 2.10.1.1). Genes: FLL45_06215 (A0A545TJY9)
  adenylyl-molybdopterin + molybdate = Mo-molybdopterin + AMP + H(+) [RHEA:35047]
Member: cyclic pyranopterin monophosphate synthase (EC 4.6.1.17). Genes: moaC (FLL45_02950, A0A545TIC3)
  (8S)-3',8-cyclo-7,8-dihydroguanosine 5'-triphosphate = cyclic pyranopterin phosphate + diphosphate [RHEA:49580]
Other members. Genes: moaB (FLL45_21155, A0A545T377), FLL45_02955 (A0A545TI70)
